Organism: Aegilops tauschii
Source: PlantRegMap
Method: promoter scan with the factor's binding motif, no further support

Genes with the motif in their promoter (1135):
F775_10268, F775_03492, EPlATAG00000002333, F775_06653, F775_22467, F775_29300, EPlATAG00000010034, F775_52133, EPlATAG00000000183, F775_13272, F775_31509, F775_20039, F775_00560, F775_25761, F775_00767, F775_14914, F775_17734, F775_15471, F775_21434, F775_04856, F775_01530, F775_17441, F775_24352, F775_21037, F775_04823,
F775_23684, F775_01011, F775_31191, F775_24882, F775_44079, F775_20366, F775_12725, F775_24898, F775_06812, F775_22116, F775_26972, F775_08725, F775_31079, F775_24179, EPlATAG00000002378, F775_12638, F775_15573, F775_04850, F775_05007, F775_22311, F775_00471, EPlATAG00000002912, F775_29931, F775_05198, F775_02960,
F775_03244, F775_07562, F775_28855, F775_11671, F775_27393, F775_52102, F775_31772, F775_42790, F775_27762, F775_30376, F775_13763, F775_17690, F775_14328, F775_26401, F775_16444, F775_24324, F775_05280, F775_21783, F775_22986, F775_43115, F775_27986, F775_28750, F775_20803, F775_07912, F775_21178,
F775_25014, F775_20001, F775_12896, F775_26296, F775_11586, F775_13871, F775_14005, F775_04782, F775_21466, F775_28406, F775_02307, F775_01041, F775_22897, F775_05167, F775_43403, F775_26560, F775_13292, F775_27911, F775_03909, F775_16686, F775_18558, F775_32850, F775_22145, F775_24316, F775_27272,
F775_11704, F775_17985, F775_18002, F775_30152, F775_32936, F775_09686, EPlATAG00000000179, F775_01829, F775_10227, F775_27191, F775_03382, F775_29427, F775_14051, F775_43563, F775_11883, F775_17947, F775_25031, F775_31867, F775_03282, F775_15554, F775_08294, F775_13706, F775_26083, F775_10039, F775_00250,
F775_52634, F775_29553, F775_17684, F775_16811, F775_12113, F775_13970, F775_32890, F775_26525, F775_03840, F775_27611, F775_05393, F775_30073, F775_31777, F775_23835, F775_17090, F775_25870, F775_10405, F775_24810, F775_01202, F775_09556, F775_31712, F775_25291, F775_20571, F775_12868, F775_17592,
F775_28781, F775_03850, F775_24910, F775_16475, F775_01412, F775_14183, F775_26763, F775_21318, F775_04137, F775_31695, F775_05274, F775_11458, F775_09046, F775_09387, F775_17298, F775_01143, F775_52602, F775_28578, F775_31595, F775_24175, F775_31801, F775_29390, EPlATAG00000000384, F775_10474, F775_15649,
F775_06016, F775_29638, F775_21006, F775_18883, F775_24383, F775_22458, F775_12585, F775_10956, F775_05544, F775_00144, F775_25028, F775_11959, F775_11721, F775_09923, F775_09114, F775_29705, F775_24063, F775_52361, F775_21637, F775_30606, F775_11523, F775_10917, F775_03603, F775_00787, F775_26906,
F775_07143, F775_14828, F775_15078, EPlATAG00000010057, F775_28172, F775_20559, F775_31042, F775_09851, F775_08944, F775_31057, F775_09538, F775_32415, F775_10107, F775_07196, F775_26314, F775_27286, F775_33119, F775_02740, F775_17707, F775_25577, F775_31413, F775_24285, F775_52197, EPlATAG00000001430, F775_42521,
F775_27831, F775_20724, F775_28828, F775_11011, F775_05703, F775_21621, F775_28956, F775_16046, F775_08681, F775_22407, F775_16105, F775_05807, F775_22691, F775_30478, F775_05079, F775_30863, F775_24534, F775_43118, F775_16356, F775_03995, F775_11640, F775_27623, F775_06382, F775_07584, F775_03880,
F775_19004, F775_05786, F775_27460, F775_20454, F775_16643, F775_07016, F775_00928, F775_30178, F775_24823, F775_30686, F775_21126, F775_01745, F775_43673, F775_23511, F775_06865, F775_22425, F775_06789, F775_03367, F775_19383, F775_43785, F775_10304, EPlATAG00000002941, F775_31298, F775_17631, F775_28152,
F775_25843, F775_27264, F775_27429, F775_11117, F775_05328, F775_12815, F775_06035, F775_19929, F775_24433, F775_20044, F775_01470, F775_12759, F775_43684, F775_30066, F775_26054, F775_24334, F775_21568, F775_23500, F775_02970, F775_42657, F775_25725, F775_21166, F775_07243, F775_29629, F775_05442,
F775_26331, F775_17692, F775_05637, F775_31037, EPlATAG00000000035, F775_11494, F775_06160, F775_32418, F775_27151, F775_15106, F775_06816, F775_06552, F775_15307, F775_22265, F775_32245, F775_13188, F775_02407, F775_28470, F775_23105, F775_15308, F775_28560, F775_29144, F775_15038, F775_07632, F775_11997,
F775_18247, F775_10559, F775_23647, F775_30159, F775_43731, F775_15802, F775_11431, F775_12942, F775_52431, F775_43818, F775_14012, F775_07066, F775_10208, F775_31282, F775_06505, F775_26000, F775_31272, F775_26984, F775_16929, F775_04538, F775_22352, F775_16637, F775_32944, F775_28945, F775_02949,
F775_26992, F775_16128, F775_42568, F775_01789, F775_13354, F775_14258, F775_19605, F775_19117, F775_16867, F775_29804, F775_08201, F775_03036, F775_02997, F775_31584, F775_24464, F775_18319, F775_07421, F775_23751, F775_43538, F775_29520, F775_07658, F775_14935, F775_03759, F775_17449, F775_27364,
F775_01560, F775_18941, F775_18813, F775_14533, F775_31559, F775_22491, F775_52323, F775_04066, F775_43446, F775_12643, F775_20098, F775_24401, F775_13274, F775_15606, F775_32584, F775_06390, F775_16854, F775_32630, F775_00780, F775_11892, F775_22471, F775_26332, F775_31015, F775_32214, F775_27223,
F775_05682, F775_21830, F775_10524, F775_26951, F775_18798, F775_31911, F775_24656, F775_28235, F775_26339, F775_22899, F775_23888, F775_28766, F775_27012, F775_16849, F775_26616, F775_20233, F775_11047, F775_32881, F775_42579, F775_14881, F775_33234, F775_25075, F775_15624, F775_17397, F775_09169,
F775_32357, F775_30612, F775_07964, F775_17988, F775_11904, F775_15840, F775_14926, F775_10519, F775_09101, EPlATAG00000002631, F775_26202, F775_12982, F775_13976, F775_09021, F775_27640, F775_04271, F775_25864, F775_18661, F775_04804, F775_12649, F775_28847, F775_12068, F775_08577, F775_32652, F775_26317,
F775_09759, F775_02193, F775_19192, F775_08797, F775_11474, F775_32935, F775_42639, F775_29070, F775_06377, F775_08384, F775_02635, F775_04757, F775_04548, F775_17464, F775_05355, F775_25481, F775_13669, F775_43150, F775_19654, F775_28980, F775_02353, EPlATAG00000000142, F775_01051, F775_09485, F775_01566,
F775_13800, F775_14801, F775_21036, F775_10228, F775_05718, F775_33247, F775_02267, F775_17720, F775_32185, F775_30911, F775_00537, F775_27825, F775_17198, F775_31463, EPlATAG00000002840, F775_21546, F775_14180, F775_14008, F775_26447, EPlATAG00000000078, F775_05675, F775_10178, F775_25518, F775_23786, F775_00287,
EPlATAG00000001425, F775_20221, F775_31678, F775_05940, F775_11666, F775_05309, F775_21871, F775_26762, F775_22136, F775_13067, F775_07162, F775_26643, F775_17373, F775_32462, F775_08623, F775_43532, F775_43018, F775_09641, F775_24431, F775_06189, F775_31427, F775_12075, F775_32660, F775_21768, F775_02316,
F775_00868, F775_07692, F775_32982, F775_06246, F775_05415, F775_22424, F775_28651, F775_03234, F775_10172, F775_44060, F775_30534, F775_00597, F775_52291, F775_13606, F775_03520, F775_12157, EPlATAG00000001329, F775_29854, F775_42427, EPlATAG00000002977, F775_23891, F775_52329, F775_32859, F775_16289, F775_25110,
F775_28833, F775_28827, F775_22214, F775_29398, F775_19254, F775_52654, F775_13682, F775_13151, F775_17975, F775_28615, F775_17733, F775_04375, F775_19342, F775_42892, F775_03604, F775_12566, F775_10113, F775_23263, F775_08960, F775_20116, F775_08778, F775_29413, F775_06459, F775_31119, F775_28978,
F775_24140, F775_10306, F775_24286, F775_22525, F775_11587, F775_31737, F775_29733, F775_28225, F775_12510, F775_06179, F775_30862, F775_08813, F775_27769, F775_07261, F775_42898, F775_04167, F775_24160, F775_28277, F775_31052, F775_02298, F775_05081, F775_31182, F775_06849, F775_29343, F775_32017,
F775_13959, F775_09157, F775_23248, F775_09892, F775_16390, F775_11942, F775_52661, F775_31651, F775_17122, F775_26824, F775_14620, F775_21168, F775_21206, F775_10560, F775_27414, F775_12981, F775_11983, F775_11779, F775_13882, F775_16846, F775_15097, F775_20638, F775_05526, F775_14857, F775_43992,
F775_52537, F775_05627, F775_30595, F775_27152, F775_13416, F775_04995, F775_17000, F775_42412, F775_24828, F775_18685, F775_04723, F775_07792, F775_22359, F775_19917, F775_11031, EPlATAG00000002645, F775_07896, F775_31397, EPlATAG00000001250, F775_30330, EPlATAG00000000110, F775_03755, EPlATAG00000001131, F775_14251, F775_00498,
F775_10314, F775_01640, F775_33064, F775_23019, F775_16311, F775_14843, F775_23457, F775_29448, F775_10589, EPlATAG00000002824, F775_16233, F775_16993, F775_21039, F775_32150, F775_01723, F775_17366, F775_19227, EPlATAG00000000771, F775_02817, F775_18142, F775_00089, F775_12702, F775_25990, F775_21614, F775_14690,
F775_00620, F775_05024, F775_43928, F775_05945, F775_25442, F775_15263, F775_15729, F775_05301, F775_42471, F775_09860, F775_32792, F775_27614, F775_06040, F775_52679, F775_04778, F775_14282, F775_23510, F775_28385, F775_24996, F775_19716, F775_24159, F775_28485, F775_25256, F775_52131, F775_22274,
F775_28867, F775_10164, F775_04075, F775_31619, F775_30380, F775_30261, F775_06353, F775_12915, F775_22724, F775_20925, F775_29662, F775_23414, EPlATAG00000001605, F775_28694, F775_10817, F775_16322, F775_27666, F775_00616, F775_00750, F775_29226, F775_27275, F775_21653, F775_17982, F775_21607, F775_42723,
F775_26652, F775_31315, F775_23076, F775_30177, F775_16422, F775_14491, F775_30146, F775_22818, F775_19990, F775_31481, F775_04570, F775_10381, F775_23068, F775_13019, F775_31622, F775_32179, F775_26584, F775_07263, EPlATAG00000002352, F775_14359, F775_12944, F775_32184, F775_06937, F775_24764, F775_00012,
F775_08739, F775_19201, F775_25541, F775_25994, F775_15306, F775_28292, F775_09162, F775_13969, F775_06695, F775_52168, F775_06882, F775_43410, F775_25068, F775_31022, F775_22985, F775_11563, F775_24738, EPlATAG00000002566, F775_30053, F775_32251, F775_12077, F775_31244, F775_16800, F775_31254, F775_29155,
F775_11701, F775_16180, F775_07845, F775_32712, F775_07360, F775_43375, F775_20206, F775_17483, F775_22393, F775_21084, F775_03908, F775_23714, F775_01086, F775_21873, F775_06659, F775_23423, F775_26015, F775_07119, F775_27203, F775_16145, F775_23188, F775_14285, F775_06706, F775_31972, F775_06688,
F775_16510, F775_14074, F775_11956, F775_26871, F775_04672, F775_06370, F775_10452, F775_43013, F775_15904, F775_00888, F775_28249, F775_26077, F775_01319, F775_08391, F775_05771, F775_28158, F775_26622, F775_10047, F775_15574, F775_24924, F775_14653, F775_05887, EPlATAG00000001339, F775_31662, F775_12249,
F775_32449, F775_33013, F775_20198, F775_26751, F775_10072, F775_12731, F775_42340, F775_08395, F775_13539, F775_26707, F775_00293, F775_18005, F775_18077, F775_23393, F775_04140, EPlATAG00000000907, F775_31276, F775_43898, F775_16555, F775_11214, F775_27222, F775_29272, F775_05379, F775_00531, F775_17666,
F775_26801, F775_12783, EPlATAG00000001837, F775_24612, F775_32097, F775_27242, F775_30122, F775_24903, F775_08140, F775_30886, F775_12827, F775_29986, F775_28623, F775_12409, F775_29150, F775_29363, F775_23669, F775_19379, F775_14580, F775_24314, F775_08305, F775_18253, F775_12589, F775_31914, F775_09537,
F775_13794, F775_05155, F775_17706, F775_03718, F775_08895, F775_30861, F775_33139, F775_25168, F775_05851, F775_08583, F775_30289, EPlATAG00000000753, F775_24009, F775_13552, F775_17002, F775_22182, F775_03958, F775_16467, F775_42262, F775_08841, F775_19766, F775_09699, F775_24186, F775_28109, F775_12260,
EPlATAG00000001508, F775_08957, F775_05563, F775_21056, F775_20358, F775_11391, F775_03024, F775_26803, F775_43770, F775_28448, F775_26245, F775_00014, F775_12756, F775_20579, F775_12413, F775_07113, F775_17394, F775_27183, F775_11421, F775_07245, F775_05650, EPlATAG00000002732, F775_42708, F775_24785, F775_05735,
F775_30755, EPlATAG00000002425, F775_18895, F775_05091, F775_03203, F775_28142, F775_24984, F775_31510, F775_06304, F775_29523, F775_32589, F775_43540, F775_24637, F775_20726, F775_12180, EPlATAG00000001481, F775_20943, F775_09972, F775_19573, F775_31855, F775_01553, F775_19175, F775_28009, F775_08361, F775_22386,
F775_22715, F775_24824, F775_32594, F775_13080, F775_31362, F775_14441, F775_06669, F775_29043, F775_03264, F775_28812, F775_18113, F775_15800, F775_32350, F775_04366, F775_14364, F775_32344, F775_31375, F775_29493, F775_05969, F775_26828, EPlATAG00000002836, EPlATAG00000000429, F775_07614, F775_28808, F775_03489,
F775_00419, F775_09227, F775_08297, F775_16699, F775_05048, F775_31075, F775_00921, F775_43318, F775_13988, F775_16627, F775_32204, F775_00074, F775_27724, F775_04302, F775_20125, F775_10382, F775_15513, F775_13905, F775_03034, F775_07194, F775_32172, F775_26607, F775_08954, F775_11096, F775_29447,
F775_06336, F775_28487, F775_00778, F775_14498, F775_13160, F775_17484, EPlATAG00000002838, F775_13665, F775_14006, F775_30181, F775_07544, F775_02398, F775_42551, F775_29139, F775_24779, F775_32948, F775_19738, F775_06131, F775_19070, F775_00682, F775_27527, F775_03781, F775_23639, F775_14003, F775_33012,
F775_52295, F775_52274, F775_33034, F775_42300, F775_09193, F775_05846, F775_26800, F775_20560, F775_14853, F775_24502, F775_27087, F775_16392, F775_12174, F775_10736, F775_19349, F775_30558, F775_42920, F775_25131, F775_19278, F775_31532, F775_10628, F775_05536, F775_30032, F775_21955, F775_52103,
F775_28552, F775_42883, F775_43650, F775_11982, F775_25965, F775_01209, F775_25287, F775_08065, F775_04205, F775_42927, F775_19398, F775_43693, EPlATAG00000001595, F775_30214, F775_26567, F775_03336, F775_03992, F775_07117, F775_32648, F775_24022, F775_52238, F775_27643, F775_13909, F775_00650, F775_11438,
F775_10239, F775_09725, F775_05264, F775_16244, F775_09929, F775_05730, F775_06645, F775_27059, F775_01907, F775_31292, F775_32128, F775_26848, F775_15104, F775_11193, F775_30901, F775_22355, F775_10367, F775_12616, F775_15693, F775_11794, F775_26473, F775_29961, F775_31732, EPlATAG00000002245, F775_12714,
F775_20901, F775_04567, F775_05539, F775_12171, F775_16681, F775_08983, F775_20526, F775_11652, F775_26363, F775_52195, F775_10048, F775_11105, F775_12327, F775_29466, F775_13745, F775_29062, F775_12923, F775_09788, F775_03233, F775_31206, F775_03065, F775_21566, F775_26248, F775_11184, F775_23381,
F775_16639, F775_18431, F775_04953, F775_17500, F775_42782, F775_25878, F775_32827, F775_26997, F775_04082, F775_43085

Regulon: F775_06561 targets
